Two-component system - Metamycoplasma hyosynoviae
KEGG pathway mhyv02020
Organism: Metamycoplasma hyosynoviae (Prokaryotes > Bacteria > Mycoplasmatota > Metamycoplasma)
Derived from the reference map by orthology, which does not show that the pathway is active here.
Class: Environmental Information Processing > Signal transduction

Two-component signal transduction systems enable bacteria to sense, respond, and adapt to changes in their environment or in their intracellular state. Each two-component system consists of a sensor protein-histidine kinase (HK) and a response regulator (RR). In the prototypical two-component pathway, the sensor HK phosphorylates its own conserved His residue in response to a signal(s) in the environment. Subsequently, the phosphoryl group of HK is transferred onto a specific Asp residue on the RR. The activated RR can then effect changes in cellular physiology, often by regulating gene expression. Two-component pathways thus often enable cells to sense and respond to stimuli by inducing changes in transcription.

[Genes]
  MHSN_00005: chromosomal replication initiator protein [K02313]
